A KEGG organism pathway
Organism: Allostella vacuolata (Prokaryotes > Bacteria > Alphaproteobacteria > Allostella)
Genes are placed on KEGG's reference pathway by orthology. The organism may not use every step.

[Reactions]
  Palmitoyl-CoA => Hexadecanoic acid. Palmitoyl-CoA + H2O <=> CoA + Hexadecanoic acid (R01274, EC 3.1.2.2, 3.1.2.-). Catalysed by acyl-CoA thioesterase I: STVA_08110, STVA_18320, STVA_40710; acyl-CoA thioesterase: STVA_30050.

This pathway is Biosynthesis of unsaturated fatty acids - Allostella vacuolata.
KEGG pathway svc01040
Class: Metabolism > Lipid metabolism
